Pathway: Ribosome - Shewanella xiamenensis
KEGG pathway sxm03010
Organism: Shewanella xiamenensis (Prokaryotes > Bacteria > other Gammaproteobacteria > Shewanella)
Derived from the reference map by orthology, which does not show that the pathway is active here.
Class: Genetic Information Processing > Translation

## Genes
* rpsA (MKD32_09875): 30S ribosomal protein S1 [K02945]
* rpsB (MKD32_13715): 30S ribosomal protein S2 [K02967]
* rpsC (MKD32_01100): 30S ribosomal protein S3 [K02982]
* rpsD (MKD32_01190): 30S ribosomal protein S4 [K02986]
* rpsE (MKD32_01155): 30S ribosomal protein S5 [K02988]
* rpsF (MKD32_03690): 30S ribosomal protein S6 [K02990]
* rpsG (MKD32_01050): 30S ribosomal protein S7 [K02992]
* rpsH (MKD32_01140): 30S ribosomal protein S8 [K02994]
* rpsI (MKD32_03650): 30S ribosomal protein S9 [K02996]
* rpsJ (MKD32_01065): 30S ribosomal protein S10 [K02946]
* rpsK (MKD32_01185): 30S ribosomal protein S11 [K02948]
* rpsL (MKD32_01045): 30S ribosomal protein S12 [K02950]
* rpsM (MKD32_01180): 30S ribosomal protein S13 [K02952]
* rpsN (MKD32_01135): 30S ribosomal protein S14 [K02954]
* rpsO (MKD32_15435): 30S ribosomal protein S15 [K02956]
* rpsP (MKD32_14790): 30S ribosomal protein S16 [K02959]
* rpsQ (MKD32_01115): 30S ribosomal protein S17 [K02961]
* rpsR (MKD32_03700): 30S ribosomal protein S18 [K02963]
* rpsS (MKD32_01090): 30S ribosomal protein S19 [K02965]
* rpsT (MKD32_05195): 30S ribosomal protein S20 [K02968]
* rpsU (MKD32_15110): 30S ribosomal protein S21 [K02970]
* rplA (MKD32_01020): 50S ribosomal protein L1 [K02863]
* rplB (MKD32_01085): 50S ribosomal protein L2 [K02886]
* rplC (MKD32_01070): 50S ribosomal protein L3 [K02906]
* rplD (MKD32_01075): 50S ribosomal protein L4 [K02926]
* rplE (MKD32_01130): 50S ribosomal protein L5 [K02931]
* rplF (MKD32_01145): 50S ribosomal protein L6 [K02933]
* rplL (MKD32_01030): 50S ribosomal protein L7/L12 [K02935]
* rplI (MKD32_03705): 50S ribosomal protein L9 [K02939]
* rplJ (MKD32_01025): 50S ribosomal protein L10 [K02864]
* rplK (MKD32_01015): 50S ribosomal protein L11 [K02867]
* rplM (MKD32_03645): 50S ribosomal protein L13 [K02871]
* rplN (MKD32_01120): 50S ribosomal protein L14 [K02874]
* rplO (MKD32_01165): 50S ribosomal protein L15 [K02876]
* rplP (MKD32_01105): 50S ribosomal protein L16 [K02878]
* rplR (MKD32_01150): 50S ribosomal protein L18 [K02881]
* rplS (MKD32_14775): 50S ribosomal protein L19 [K02884]
* rplT (MKD32_10565): 50S ribosomal protein L20 [K02887]
* rplU (MKD32_04765): 50S ribosomal protein L21 [K02888]
* rplV (MKD32_01095): 50S ribosomal protein L22 [K02890]
* rplW (MKD32_01080): 50S ribosomal protein L23 [K02892]
* rplX (MKD32_01125): 50S ribosomal protein L24 [K02895]
* rplY (MKD32_09220): 50S ribosomal protein L25 [K02897]
* rpmA (MKD32_04770): 50S ribosomal protein L27 [K02899]
* rpmB (MKD32_02355): 50S ribosomal protein L28 [K02902]
* rpmC (MKD32_01110): 50S ribosomal protein L29 [K02904]
* rpmD (MKD32_01160): 50S ribosomal protein L30 [K02907]
* rpmE (MKD32_02880): 50S ribosomal protein L31 [K02909]
* rpmF (MKD32_08405): 50S ribosomal protein L32 [K02911]
* rpmG (MKD32_02360): 50S ribosomal protein L33 [K02913]
* rpmH (MKD32_20630): 50S ribosomal protein L34 [K02914]
* rpmI (MKD32_10570): 50S ribosomal protein L35 [K02916]
* rpmJ (MKD32_01175): 50S ribosomal protein L36 [K02919]
* MKD32_00180: 16S ribosomal RNA [K01977]
* MKD32_05050: 16S ribosomal RNA [K01977]
* MKD32_20455: 16S ribosomal RNA [K01977]
* MKD32_19330: 16S ribosomal RNA [K01977]
* MKD32_00955: 16S ribosomal RNA [K01977]
* MKD32_02535: 16S ribosomal RNA [K01977]
* MKD32_02555: 16S ribosomal RNA [K01977]
* MKD32_08095: 16S ribosomal RNA [K01977]
* MKD32_01265: 16S ribosomal RNA [K01977]
* MKD32_00185: 23S ribosomal RNA [K01980]
* MKD32_08105: 23S ribosomal RNA [K01980]
* MKD32_19325: 23S ribosomal RNA [K01980]
* MKD32_20450: 23S ribosomal RNA [K01980]
* MKD32_00965: 23S ribosomal RNA [K01980]
* MKD32_01270: 23S ribosomal RNA [K01980]
* rrf (MKD32_00190): 5S ribosomal RNA [K01985]
* rrf (MKD32_20445): 5S ribosomal RNA [K01985]
* rrf (MKD32_00970): 5S ribosomal RNA [K01985]
* rrf (MKD32_01275): 5S ribosomal RNA [K01985]
* rrf (MKD32_19320): 5S ribosomal RNA [K01985]
* rrf (MKD32_08110): 5S ribosomal RNA [K01985]
